Organism: Coprinopsis cinerea okayama7#130. Proteins placed by automatic annotation (unreviewed entries).

Sub-pathway: N-acetyl-alpha-D-glucosamine 1-phosphate from alpha-D-glucosamine 6-phosphate (route I)
Step 1 of 2: glucosamine-phosphate N-acetyltransferase (EC 2.3.1.4). Genes: CC1G_05870 (A8NLN2)
  D-glucosamine 6-phosphate + acetyl-CoA = N-acetyl-D-glucosamine 6-phosphate + CoA + H(+) [RHEA:10292]
Step 2 of 2: phosphoacetylglucosamine mutase (EC 5.4.2.3). Genes: CC1G_13637 (D6RK39)
  N-acetyl-alpha-D-glucosamine 1-phosphate = N-acetyl-D-glucosamine 6-phosphate [RHEA:23804]

Sub-pathway: alpha-D-glucosamine 6-phosphate from D-fructose 6-phosphate
Step 1 of 1: glutamine--fructose-6-phosphate transaminase (isomerizing) (EC 2.6.1.16). Genes: CC1G_02524 (A8NBR4)
  D-fructose 6-phosphate + L-glutamine = D-glucosamine 6-phosphate + L-glutamate [RHEA:13237]

Pathway: UDP-N-acetyl-alpha-D-glucosamine biosynthesis (nucleotide-sugar biosynthesis) in Coprinopsis cinerea okayama7#130.
